Organism: Hordeum vulgare
Source: MapMan bin assignment (PLAZA 5.0)

Genes assigned to this bin (1):
- Horvu_MOREX_3H01G472000

MapMan bin: Protein biosynthesis > organelle machinery > mitochondrial ribosome > mitochondrial ribosome-associated proteins > regulatory protein (PPR336)
Identifier: 17.7.1.3.2
Parent bin: Protein biosynthesis > organelle machinery > mitochondrial ribosome > mitochondrial ribosome-associated proteins
